A KEGG organism pathway
Organism: Porcisia hertigi (Eukaryotes > Protists > Euglenozoa > Kinetoplasts)
Genes are placed on KEGG's reference pathway by orthology. The organism may not use every step.

Reaction sequence 1 (genes listed for only part of it):
1) 1-Phosphatidyl-D-myo-inositol => 1-Phosphatidyl-1D-myo-inositol 4-phosphate. ATP + 1-Phosphatidyl-D-myo-inositol <=> ADP + 1-Phosphatidyl-1D-myo-inositol 4-phosphate (R03361, EC 2.7.1.67). Catalysed by phosphatidylinositol 4-kinase A: JKF63_00522 (94286650); phosphatidylinositol 4-kinase B: JKF63_01923 (94288044).
2) 1-Phosphatidyl-1D-myo-inositol 4-phosphate => 1-Phosphatidyl-D-myo-inositol 4,5-bisphosphate. ATP + 1-Phosphatidyl-1D-myo-inositol 4-phosphate <=> ADP + 1-Phosphatidyl-D-myo-inositol 4,5-bisphosphate (R03469, EC 2.7.1.68). Catalysed by 1-phosphatidylinositol-4-phosphate 5-kinase: JKF63_01874 (94287995).
3) 1-Phosphatidyl-D-myo-inositol 4,5-bisphosphate => D-myo-Inositol 1,4,5-trisphosphate. 1-Phosphatidyl-D-myo-inositol 4,5-bisphosphate + H2O <=> D-myo-Inositol 1,4,5-trisphosphate + 1,2-Diacyl-sn-glycerol (R03435, EC 3.1.4.11). Catalysed by phosphatidylinositol phospholipase C, delta: JKF63_04488 (94290550).
4) D-myo-Inositol 1,4,5-trisphosphate => 1D-myo-Inositol 1,3,4,5-tetrakisphosphate. Reaction R03433. No gene is listed for this step.

Reaction sequence 2 (genes listed for only part of it):
1) 1D-myo-Inositol 1,3,4,5-tetrakisphosphate => 1D-myo-Inositol 1,3,4-trisphosphate. 1D-myo-Inositol 1,3,4,5-tetrakisphosphate + H2O <=> 1D-myo-Inositol 1,3,4-trisphosphate + Orthophosphate (R03430, EC 3.1.3.56). Catalysed by inositol polyphosphate 5-phosphatase INPP5A: JKF63_07046 (94293067).
2) 1D-myo-Inositol 1,3,4-trisphosphate => D-myo-Inositol 3,4-bisphosphate. Reaction R03427. No gene is listed for this step.
3) D-myo-Inositol 3,4-bisphosphate => 1D-myo-Inositol 3-phosphate. Reaction R04372. No gene is listed for this step.
4) 1D-myo-Inositol 3-phosphate => myo-Inositol. 1D-myo-Inositol 3-phosphate + H2O <=> myo-Inositol + Orthophosphate (R01187, EC 3.1.3.25). Catalysed by myo-inositol-1(or 4)-monophosphatase: JKF63_05526 (94291561).

Further reactions:
  1-Phosphatidyl-D-myo-inositol => Inositol 1-phosphate. 1-Phosphatidyl-D-myo-inositol + H2O <=> Inositol 1-phosphate + 1,2-Diacyl-sn-glycerol (R03332, EC 3.1.4.11). Catalysed by phosphatidylinositol phospholipase C, delta: JKF63_04488.
  Inositol 1-phosphate => myo-Inositol. Inositol 1-phosphate + H2O <=> myo-Inositol + Orthophosphate (R01185, EC 3.1.3.25). Catalysed by myo-inositol-1(or 4)-monophosphatase: JKF63_05526.
  Glycerone phosphate => D-Glyceraldehyde 3-phosphate. D-Glyceraldehyde 3-phosphate <=> Glycerone phosphate (R01015, EC 5.3.1.1). Catalysed by triosephosphate isomerase (TIM): JKF63_05563 (94291597).
  myo-Inositol => 1-Phosphatidyl-D-myo-inositol. CDP-diacylglycerol + myo-Inositol <=> CMP + 1-Phosphatidyl-D-myo-inositol (R01802, EC 2.7.8.11). Catalysed by CDP-diacylglycerol--inositol 3-phosphatidyltransferase: JKF63_04303 (94290366), JKF63_04304 (94290367).
  1-Phosphatidyl-D-myo-inositol => 1-Phosphatidyl-1D-myo-inositol 3-phosphate. ATP + 1-Phosphatidyl-D-myo-inositol <=> ADP + 1-Phosphatidyl-1D-myo-inositol 3-phosphate (R03362, EC 2.7.1.137). Catalysed by phosphatidylinositol 3-kinase: JKF63_05684 (94291717), JKF63_05981 (94292011).
  1-Phosphatidyl-D-myo-inositol 4,5-bisphosphate => 1-Phosphatidyl-1D-myo-inositol 4-phosphate. 1-Phosphatidyl-D-myo-inositol 4,5-bisphosphate + H2O <=> 1-Phosphatidyl-1D-myo-inositol 4-phosphate + Orthophosphate (R04404, EC 3.1.3.36). Catalysed by inositol polyphosphate 5-phosphatase INPP5B/F: JKF63_06153 (94292181).
  Phosphatidylinositol-3,4,5-trisphosphate => 1-Phosphatidyl-1D-myo-inositol 3,4-bisphosphate. Phosphatidylinositol-3,4,5-trisphosphate + H2O <=> 1-Phosphatidyl-1D-myo-inositol 3,4-bisphosphate + Orthophosphate (R09827, EC 3.1.3.36). Catalysed by inositol polyphosphate 5-phosphatase INPP5B/F: JKF63_06153.
  D-myo-Inositol 1,4,5-trisphosphate => 1D-myo-Inositol 1,4-bisphosphate. D-myo-Inositol 1,4,5-trisphosphate + H2O <=> 1D-myo-Inositol 1,4-bisphosphate + Orthophosphate (R03394, EC 3.1.3.56). Catalysed by inositol polyphosphate 5-phosphatase INPP5A: JKF63_07046.
  myo-Inositol 4-phosphate => myo-Inositol. myo-Inositol 4-phosphate + H2O <=> myo-Inositol + Orthophosphate (R01186, EC 3.1.3.25). Catalysed by myo-inositol-1(or 4)-monophosphatase: JKF63_05526.
  1-Diphosinositol pentakisphosphate => 1D-myo-Inositol 1,5-bis(diphosphate) 2,3,4,6-tetrakisphosphate. ATP + 1-Diphosinositol pentakisphosphate <=> ADP + 1D-myo-Inositol 1,5-bis(diphosphate) 2,3,4,6-tetrakisphosphate (R10548, EC 2.7.4.21). Catalysed by inositol-hexakisphosphate 5-kinase: JKF63_06680 (94292706).
  Phytic acid => 5-PP-InsP5. ATP + Phytic acid <=> ADP + 5-PP-InsP5 (R09087, EC 2.7.4.21). Catalysed by inositol-hexakisphosphate 5-kinase: JKF63_06680.
  D-Glucose 6-phosphate <=> 1D-myo-Inositol 3-phosphate (R07324, EC 5.5.1.4). Catalysed by myo-inositol-1-phosphate synthase: JKF63_06784 (94292810).

The pathway described above: Inositol phosphate metabolism - Porcisia hertigi
KEGG pathway phet00562
Class: Metabolism > Carbohydrate metabolism
